Galactose metabolism in Rickenella mellea

Class: Carbohydrate metabolism. Proteins placed by automatic annotation (unreviewed entries).

Member: galactokinase (EC 2.7.1.6). Genes: BD410DRAFT_605676 (A0A4Y7QDF8)
  alpha-D-galactose + ATP = alpha-D-galactose 1-phosphate + ADP + H(+) [RHEA:13553]
Member: UDP-glucose--hexose-1-phosphate uridylyltransferase (EC 2.7.7.12). Genes: BD410DRAFT_785862 (A0A4Y7QBM9)
  alpha-D-galactose 1-phosphate + UDP-alpha-D-glucose = alpha-D-glucose 1-phosphate + UDP-alpha-D-galactose [RHEA:13989]
Member: UDP-glucose 4-epimerase (EC 5.1.3.2). Genes: BD410DRAFT_792217 (A0A4Y7PXS4)
  UDP-alpha-D-glucose = UDP-alpha-D-galactose [RHEA:22168]
